EMBL GEMs Petrimonas mucosa: Mannan Metabolism
Organism: Petrimonas mucosa
6 reactions and 2 genes.
The model file names no subsystems; reactions are grouped by the subsystem or pathway that their identifiers have in BiGG, VMH, KEGG or MetaCyc, so a group may be only a fragment of its pathway.

- 149 H2O + Galactomannan (n=600 repeat units mannose, alpha-1,4 man) => 150 Galactomannan(n=4 repeat units mannose, alpha-1,4 man) in the extracellular space. Hydrolysis of galactomannan (extracellular), encoded by WP_071138012.1.
- 99 H2O + Galactomannan (n=600 repeat units mannose, alpha-1,4 man) => 100 Galactomannan(n=6 repeat units mannose, alpha-1,4 man) in the extracellular space. Hydrolysis of galactomannan (extracellular), encoded by WP_071138012.1.
- 124 H2O + Galactomannan (n=600 repeat units mannose, alpha-1,4 man) => 75 Galactomannan(n=4 repeat units mannose, alpha-1,4 man) + 50 Galactomannan(n=6 repeat units mannose, alpha-1,4 man) in the extracellular space. Hydrolysis of galactomannan (extracellular), encoded by WP_071138012.1.
- H2O + Mannotetraose => D-Mannose + Mannotriose (beta-1,4) in the cytosol. Mannase, encoded by WP_071136989.1.
- H2O + Mannotriose (beta-1,4) => D-Mannose + Mannobiose (beta-1,4) in the cytosol. Mannase, encoded by WP_071136989.1.
- H2O + Mannobiose (beta-1,4) => 2 D-Mannose in the cytosol. Mannase, encoded by WP_071136989.1.